Target: Mcm8
Organism: Mus musculus (translated from human by orthology)
Identifier: Q9CWV1
Protein name: DNA helicase MCM8

Regulation collected from pathway and interaction resources:
Mycn (N-myc proto-oncogene protein) activates Mcm8 [SPIKE; PMID 17826980]
E2f4 (Transcription factor E2F4) induces transcription of Mcm8 [DoRothEA-A, GEREDB, HTRIdb, PAZAR, RegNetwork, TRED, DoRothEA confidence A; PMID 16325355, 17531812]
Ar (Androgen receptor) regulates transcription of Mcm8 [HTRIdb; PMID 20610535]
E2f1 (Transcription factor E2F1) induces transcription of Mcm8 [ExTRI, GEREDB, NTNU.Curated, TFactS, TRRUST, DoRothEA confidence A; PMID 16325355]
Mycn (N-myc proto-oncogene protein) induces transcription of Mcm8 [DoRothEA-A, HTRI, HTRIdb, TRRUST, DoRothEA confidence A; PMID 17826980]
Binding partners, no direction known: Mcmbp [HINT, IntAct; PMID 22540012, 24299456]